Solute transport > primary active transport > ABC superfamily > ABC2 family
Phyllostachys edulis, MapMan bin assignment (PLAZA 5.0)

Identifier: 24.1.3.2
Parent bin: Solute transport > primary active transport > ABC superfamily
Child terms with annotated genes: Solute transport > primary active transport > ABC superfamily > ABC2 family > subfamily ABCA transporter (18); Solute transport > primary active transport > ABC superfamily > ABC2 family > subfamily ABCG transporter (74)

Solute transport > primary active transport > ABC superfamily > ABC2 family > subfamily ABCA transporter (18):
PH02Gene38929, PH02Gene41405, PH02Gene50863, PH02Gene38927, PH02Gene43681, PH02Gene43599, PH02Gene40998, PH02Gene21009, PH02Gene45735, PH02Gene01713, PH02Gene24907, PH02Gene18440, PH02Gene18439, PH02Gene22924, PH02Gene24909, PH02Gene27713, PH02Gene44244, PH02Gene38928

Solute transport > primary active transport > ABC superfamily > ABC2 family > subfamily ABCG transporter (74):
PH02Gene00122, PH02Gene00123, PH02Gene01258, PH02Gene01259, PH02Gene02096, PH02Gene03578, PH02Gene04185, PH02Gene04954, PH02Gene05945, PH02Gene07495, PH02Gene07497, PH02Gene09040, PH02Gene09206, PH02Gene09773, PH02Gene10503, PH02Gene10933, PH02Gene13226, PH02Gene13535, PH02Gene13537, PH02Gene13944, PH02Gene14838, PH02Gene16162, PH02Gene16381, PH02Gene16383, PH02Gene16387,
PH02Gene16388, PH02Gene18592, PH02Gene18703, PH02Gene18771, PH02Gene18772, PH02Gene18950, PH02Gene19353, PH02Gene19493, PH02Gene20858, PH02Gene21025, PH02Gene21026, PH02Gene21296, PH02Gene21491, PH02Gene22912, PH02Gene23726, PH02Gene26784, PH02Gene28562, PH02Gene28741, PH02Gene29407, PH02Gene30021, PH02Gene32976, PH02Gene33455, PH02Gene34436, PH02Gene36377, PH02Gene37679,
PH02Gene37681, PH02Gene37683, PH02Gene38145, PH02Gene38810, PH02Gene39095, PH02Gene39698, PH02Gene39910, PH02Gene40331, PH02Gene40371, PH02Gene40871, PH02Gene41350, PH02Gene41708, PH02Gene41876, PH02Gene43671, PH02Gene45336, PH02Gene45452, PH02Gene45651, PH02Gene46321, PH02Gene46811, PH02Gene48999, PH02Gene49990, PH02Gene50365, PH02Gene51188, PH02Gene51307
